1-deoxy-D-xylulose 5-phosphate biosynthesis in Acidihalobacter ferrooxydans

Class: Metabolic intermediate biosynthesis. Proteins placed by automatic annotation (unreviewed entries).

Sub-pathway: 1-deoxy-D-xylulose 5-phosphate from D-glyceraldehyde 3-phosphate and pyruvate
Step 1 of 1: 1-deoxy-D-xylulose-5-phosphate synthase (EC 2.2.1.7). Genes: dxs (BW247_13040, A0A1P8UJ76), dxs (BW247_04730, A0A1P8UL32)
  D-glyceraldehyde 3-phosphate + pyruvate + H(+) = 1-deoxy-D-xylulose 5-phosphate + CO2 [RHEA:12605]
